Pathway: RNA degradation - Moraxella sp. FZFQ2102
KEGG pathway mora03018
Organism: Moraxella sp. FZFQ2102 (Prokaryotes > Bacteria > other Gammaproteobacteria > Moraxella)
Derived from the reference map by orthology, which does not show that the pathway is active here.
Class: Genetic Information Processing > Folding, sorting and degradation

The correct processing, quality control and turnover of cellular RNA molecules are critical to many aspects in the expression of genetic information. In eukaryotes, two major pathways of mRNA decay exist and both pathways are initiated by poly(A) shortening of the mRNA. In the 5' to 3' pathway, this is followed by decapping which then permits the 5' to 3' exonucleolytic degradation of transcripts. In the 3' to 5' pathway, the exosome, a large multisubunit complex, plays a key role. The exosome exists in archaeal cells, too. In bacteria, endoribonuclease E, a key enzyme involved in RNA decay and processing, organizes a protein complex called degradosome. RNase E or R interacts with the phosphate-dependent exoribonuclease polynucleotide phosphorylase, DEAD-box helicases, and additional factors in the RNA-degrading complex.

## Genes
* NGM44_06455: RNA pyrophosphohydrolase [K08311; EC 3.6.1.-]
* NGM44_06805: Rne/Rng family ribonuclease [K08300; EC 3.1.26.12]
* NGM44_00825: DEAD/DEAH box helicase [K03732; EC 5.6.2.7]
* eno (NGM44_08705): (GenBank) phosphopyruvate hydratase [K01689; EC 4.2.1.11]
* pnp (NGM44_04605): (GenBank) polyribonucleotide nucleotidyltransferase [K00962; EC 2.7.7.8]
* rnr (NGM44_07690): (GenBank) ribonuclease R [K12573; EC 3.1.13.1]
* rho (NGM44_04410): (GenBank) transcription termination factor Rho [K03628]
* dnaK (NGM44_06150): (GenBank) molecular chaperone DnaK [K04043]
* groL (NGM44_06490): (GenBank) chaperonin GroEL [K04077; EC 5.6.1.7]
* hfq (NGM44_10050): (GenBank) RNA chaperone Hfq [K03666]
* ppk1 (NGM44_01805): (GenBank) polyphosphate kinase 1 [K00937; EC 2.7.4.1]
* ppk2 (NGM44_09705): (GenBank) polyphosphate kinase 2 [K22468; EC 2.7.4.34]
* pcnB (NGM44_05915): (GenBank) polynucleotide adenylyltransferase PcnB [K00970; EC 2.7.7.19]
